A KEGG organism pathway
Organism: Xanthomonas citri subsp. citri 306 (Prokaryotes > Bacteria > other Gammaproteobacteria > Xanthomonas)
Derived from the reference map by orthology, which does not show that the pathway is active here.

Reactions:
- Penicillin => 6-Aminopenicillanate. Penicillin + H2O <=> Carboxylate + 6-Aminopenicillanate (R02170, EC 3.5.1.11). Catalysed by penicillin G amidase: J151_00150, J151_01584.

Other genes on the map:
- J151_03344: beta-lactamase class

This pathway is Penicillin and cephalosporin biosynthesis - Xanthomonas citri subsp. citri 306.
KEGG pathway xct00311
Class: Metabolism > Biosynthesis of other secondary metabolites

Penicillins (Penams) and cephalosporins (cephems) are beta-lactam antibiotics containing 6-aminopenicillanate (6-APA) and 7-aminocephalosporanate (7-ACA) nuclei, respectively. 6-APA and 7-ACA are key intermediates for a variety of semisynthetic penicillin and cephalosporin derivatives. Penicillins are produced only by fungi, while cephalosporins (including cephamycins) are produced by fungi and bacteria. Both antibiotics are synthesized from L-2-aminoadipate, L-cysteine and L-valine through a common pathway. It starts with the condensation of these three amino acids by the non-ribosomal peptide synthetase to form the tripeptide delta-(L-2-aminoadipyl)-L-cysteinyl-D-valine (ACV). The linear ACV tripeptide is then converted to bicyclic isopenicillin N by isopenicillin N synthase, in which the beta-lactam ring is formed. Isopenicillin N is the branch point of penicillin and cephalosporin pathways.
